A KEGG organism pathway
Organism: Candidatus Nanopelagicus limnae (Prokaryotes > Bacteria > Actinomycetota > Nanopelagicus)
The steps and any description are KEGG's general ones. This genome's genes are matched to them by orthology.

[Genes]
- B1s21122_02575: long-chain acyl-CoA synthetase [K01897; EC 6.2.1.3]
- B1s21122_05350: NAD+ diphosphatase [K03426; EC 3.6.1.22]
- B1s21122_01110: isocitrate dehydrogenase [K00031; EC 1.1.1.42]

This pathway is Peroxisome - Candidatus Nanopelagicus limnae.
KEGG pathway abam04146
Class: Cellular Processes > Transport and catabolism

Peroxisomes are essential organelles that play a key role in redox signalling and lipid homeostasis. They contribute to many crucial metabolic processes such as fatty acid oxidation, biosynthesis of ether lipids and free radical detoxification. The biogenesis of peroxisomes starts with the early peroxins PEX3, PEX16 and PEX19 and proceeds via several steps. The import of membrane proteins into peroxisomes needs PEX19 for recognition, targeting and insertion via docking at PEX3. Matrix proteins in the cytosol are recognized by peroxisomal targeting signals (PTS) and transported to the docking complex at the peroxisomal membrane. Peroxisomes' deficiencies lead to severe and often fatal inherited peroxisomal disorders (PD). PDs are usually classified in two groups. The first group is disorders of peroxisome biogenesis which include Zellweger syndrome, and the second group is single peroxisomal enzyme deficiencies.
